Galactose metabolism in Paenibacillus thalictri

Class: Carbohydrate metabolism. Proteins placed by automatic annotation (unreviewed entries).

Member: galactokinase (EC 2.7.1.6). Genes: galK (EYB31_28395, A0A4Q9DI36)
  alpha-D-galactose + ATP = alpha-D-galactose 1-phosphate + ADP + H(+) [RHEA:13553]
Member: UDP-glucose--hexose-1-phosphate uridylyltransferase (EC 2.7.7.12). Genes: galT (EYB31_28385, A0A4V2J3I5)
  alpha-D-galactose 1-phosphate + UDP-alpha-D-glucose = alpha-D-glucose 1-phosphate + UDP-alpha-D-galactose [RHEA:13989]
Member: UDP-glucose 4-epimerase (EC 5.1.3.2). Genes: galE (EYB31_28390, A0A4Q9DKI1)
  UDP-alpha-D-glucose = UDP-alpha-D-galactose [RHEA:22168]
